L-threonine degradation via oxydo-reductase pathway in Prevotella brunnea

Class: Amino-acid degradation. Proteins placed by automatic annotation (unreviewed entries).

Sub-pathway: glycine from L-threonine
Step 2 of 2: glycine C-acetyltransferase (EC 2.3.1.29). Genes: kbl (ETF27_03015, A0A5C8GM93)
  glycine + acetyl-CoA = (2S)-2-amino-3-oxobutanoate + CoA [RHEA:20736]
